AGORA2 Aerococcus christensenii CCUG28831: genome-scale metabolic model of Aerococcus christensenii CCUG28831 (version 2.01)
AGORA2 reconstructs the metabolism of human-associated microbes: drafts from KBase/ModelSEED refined with the DEMETER pipeline (Heinken et al. 2023, PMID 36658342).

The model has 775 reactions, 790 metabolites and 448 genes. Metabolites by compartment: cytosol 690, extracellular space 100.

Subsystems (reactions, genes):
- Glycerophospholipid metabolism: 137, 11
- Exchange/demand reaction: 110, 114
- Transport, extracellular: 108, 74
- Fatty acid synthesis: 47, 6
- Cell wall biosynthesis: 44, 16
- Nucleotide interconversion: 37, 18
- Glycolysis/gluconeogenesis: 22, 23
- Peptide metabolism: 18, 5
- Pentose phosphate pathway: 16, 16
- Valine, leucine, and isoleucine metabolism: 15, 7
- Ubiquinone and other terpenoid-quinone biosynthesis: 12, 0
- Pyruvate metabolism: 11, 8
- Purine synthesis: 11, 12
- Methionine and cysteine metabolism: 10, 8
- Folate metabolism: 10, 5
- Glycine, serine, alanine, and threonine metabolism: 9, 9
- Pyrimidine synthesis: 9, 13
- Arginine and proline metabolism: 8, 8
- Aminosugar metabolism: 8, 7
- CoA synthesis: 8, 6
- Fatty acid oxidation: 7, 1
- NAD metabolism: 7, 5
- Vitamin B6 metabolism: 6, 3
- Vitamin B12 metabolism: 6, 0
- Reactions with no subsystem: 6, 3
- Citric acid cycle: 6, 4
- Butanoate metabolism: 5, 3
- Alanine and aspartate metabolism: 5, 6
- Starch and sucrose metabolism: 5, 2
- Terpenoid backbone biosynthesis: 5, 3
- Cholesterol metabolism: 5, 4
- Squalene and cholesterol synthesis: 5, 5
- Thiamine metabolism: 5, 9
- Nucleotide salvage pathway: 4, 4
- Fructose and mannose metabolism: 4, 7
- Vitamin B2 metabolism: 4, 3
- Purine catabolism: 3, 5
- Propanoate metabolism: 3, 3
- Galactose metabolism: 3, 4
- Glutamate metabolism: 3, 3
- Inositol phosphate metabolism: 3, 1
- Urea cycle: 2, 1
- Glutathione metabolism: 2, 5
- Lysine metabolism: 2, 1
- Pyrimidine catabolism: 2, 2
- Benzoate degradation: 1, 1
- Carbon fixation pathways in prokaryotes: 1, 1
- Tryptophan metabolism: 1, 1
- Ascorbate and aldarate metabolism: 1, 1
- Heme synthesis: 1, 1
- tRNA Charging: 1, 1
- Miscellaneous: 1, 0
- Biosynthesis of siderophore group nonribosomal peptides: 1, 1
- Oxidative phosphorylation: 1, 1
- Pentose and glucuronate interconversions: 1, 2
- Lipoate metabolism: 1, 3
- Naphthalene degradation: 1, 1
- ROS detoxification: 1, 2
- Others: 1, 1
- Sulfur metabolism: 1, 3
- Tyrosine metabolism: 1, 3
- Unassigned: 1, 1